Taurine biosynthesis in Eumeta japonica

Class: Organosulfur biosynthesis. Proteins placed by automatic annotation (unreviewed entries).

Sub-pathway: hypotaurine from L-cysteine
Step 1 of 2: cysteine dioxygenase (EC 1.13.11.20). Genes: cdo1 (EVAR_43646_1, A0A4C1ZN53), cdo1 (EVAR_43644_1, A0A4C1ZNX8)
  L-cysteine + O2 = 3-sulfino-L-alanine + H(+) [RHEA:20441]
